Oxidative phosphorylation in Paramicrosporidium saccamoebae

Class: Energy metabolism. Proteins placed by automatic annotation (unreviewed entries).

Member: cytochrome-c oxidase (EC 7.1.1.9). Genes: PSACC_cox1 (A0A2H9TR21)
  4 Fe(II)-[cytochrome c] + O2 + 8 H(+)(in) = 4 Fe(III)-[cytochrome c] + 2 H2O + 4 H(+)(out) [RHEA:11436]
Other members. Genes: PSACC_01507 (A0A2H9TLQ4)
